Organism: Camptotheca acuminata
Source: CacuminataCyc enzyme list, placed on PMN pathways by enzyme name (computationally predicted pathway/genome database)

Reaction steps:
1. a very-long-chain fatty acyl-CoA + NADPH + H+ => a very-long-chain fatty aldehyde + coenzyme A + NADP+ (EC 1.2.1)
   no enzyme is linked to this step in the database
2. a very-long-chain fatty aldehyde => an alkane + carbon monoxide (EC 4.1.99.5)
   enzyme: fatty aldehyde decarbonylase, encoded by CACGENE07979, CACGENE12228, CACGENE18344, CACGENE18345, CACGENE03714, CACGENE06784, CACGENE06785
3. an alkane => a secondary alcohol
   enzyme: midchain alkane hydroxylase, encoded by CACGENE09277, CACGENE11594
4. a secondary alcohol + an oxidized electron carrier => a ketone + a reduced two electron carrier (EC 1.1.99)
   no enzyme is linked to this step in the database
5. a very-long-chain fatty acyl-CoA + 2 NADPH + 2 H+ => a very-long-chain fatty alcohol + 2 NADP+ + coenzyme A (EC 1.2.1)
   no enzyme is linked to this step in the database
6. a very-long-chain fatty alcohol + a long-chain fatty acyl-CoA => a wax ester + coenzyme A (EC 2.3.1.75)
   no enzyme is linked to this step in the database

Genes (9): CACGENE07979, CACGENE12228, CACGENE18344, CACGENE18345, CACGENE03714, CACGENE06784, CACGENE06785, CACGENE09277, CACGENE11594

Pathway name: cuticular wax biosynthesis

Identifier: PWY-282
Pathway class: Epidermal Structures; Fatty Acid and Lipid Biosynthesis
Linked pathways: a very-long-chain fatty acyl-CoA -> very long chain fatty acid biosynthesis I
Evidence in the reference record: experimental
References: PMID 10330468, 16980563, 18621978, 17905869

Summary (from the reference record of this pathway):
Above-ground epidermal surfaces of vascular plants are covered by a lipophilic layer known as the cuticle. Plant cuticles are composed of cutin (cutin biosynthesis) and cuticular wax. The major components of cuticular wax are very long chain fatty acids (chain length is greater than 18 carbon) and very long chain fatty acid derived aldehydes, alkanes, secondary alcohols, ketones, primary alcohols, and wax esters. The composition of cuticular wax varies among species and even within species in different tissues and at different developmental stages.
